Purine salvage in Gordonia KTR9

Genome GCF_000143885.2 (Actinomycetota); 4 of 5 orthologous groups present.

- XapA, Purine nucleoside phosphorylase (COG0005; EC 2.4.2.1): KTR9_RS09660 (WP_010841921.1, 267 aa)
  (1) a purine D-ribonucleoside + phosphate = a purine nucleobase + alpha-D-ribose 1-phosphate. (2) a purine 2'-deoxy-D-ribonucleoside + phosphate = a purine nucleobase + 2-deoxy-alpha-D-ribose 1-phosphate
- Apt, Adenine/guanine phosphoribosyltransferases (COG0503; EC 2.4.2.7): KTR9_RS12325 (WP_014926616.1, 191 aa)
  AMP + diphosphate = 5-phospho-alpha-D-ribose 1-diphosphate + adenine
- HptA, Hypoxanthine-guanine phosphoribosyltransferase (COG0634; EC 2.4.2.8): KTR9_RS21025 (WP_010840700.1, 187 aa)
  IMP + diphosphate = hypoxanthine + 5-phospho-alpha-D-ribose 1-diphosphate
- Hpt1, Hypoxanthine phosphoribosyltransferase (COG2236; EC  2.4.2.8;EC 2.4.2.22): KTR9_RS19805 (WP_014927852.1, 165 aa)
  IMP + diphosphate = hypoxanthine + 5-phospho-alpha-D-ribose 1-diphosphate; XMP + diphosphate = xanthine + 5-phospho-alpha-D-ribose 1-diphosphate
Not found in this genome: DeoD (COG0813)
